Butanoate metabolism - Apilactobacillus kunkeei
KEGG pathway lku00650
Organism: Apilactobacillus kunkeei (Prokaryotes > Bacteria > Bacilli > Apilactobacillus)
Projected from a reference pathway through KEGG orthologs, so not all of it need apply to this organism.
Class: Metabolism > Carbohydrate metabolism

[Reactions]
Acetyl-CoA <=> Acetoacetyl-CoA. 2 Acetyl-CoA <=> CoA + Acetoacetyl-CoA (R00238, EC 2.3.1.9). Catalysed by acetyl-CoA C-acetyltransferase: APS55_02395.
Acetoacetyl-CoA + Acetyl-CoA => (S)-3-Hydroxy-3-methylglutaryl-CoA. (S)-3-Hydroxy-3-methylglutaryl-CoA + CoA <=> Acetyl-CoA + H2O + Acetoacetyl-CoA (R01978, EC 2.3.3.10). Catalysed by hydroxymethylglutaryl-CoA synthase: APS55_05790.
Pyruvate => (S)-2-Acetolactate. (S)-2-Acetolactate + CO2 <=> 2 Pyruvate (R00226, EC 2.2.1.6). Catalysed by acetolactate synthase I/II/III large subunit: APS55_03505.
(S)-2-Acetolactate => (R)-Acetoin. (S)-2-Acetolactate <=> (R)-Acetoin + CO2 (R02948, EC 4.1.1.5). Catalysed by acetolactate decarboxylase: APS55_03595.
(R)-Acetoin <=> (R,R)-Butane-2,3-diol. (R,R)-Butane-2,3-diol + NAD+ <=> (R)-Acetoin + NADH + H+ (R02946, EC 1.1.1.4). Catalysed by meso-butanediol dehydrogenase / (S,S)-butanediol dehydrogenase / diacetyl reductase: APS55_02470.
Diacetyl => (R)-Acetoin. (R)-Acetoin + NAD+ <=> Diacetyl + NADH + H+ (R02855, EC 1.1.1.303). Catalysed by meso-butanediol dehydrogenase / (S,S)-butanediol dehydrogenase / diacetyl reductase: APS55_02470.
Diacetyl => (S)-Acetoin. Diacetyl + NADH + H+ <=> (S)-Acetoin + NAD+ (R09078, EC 1.1.1.304). Catalysed by meso-butanediol dehydrogenase / (S,S)-butanediol dehydrogenase / diacetyl reductase: APS55_02470.
(S)-Acetoin <=> (S,S)-Butane-2,3-diol. (S,S)-Butane-2,3-diol + NAD+ <=> (S)-Acetoin + NADH + H+ (R03707, EC 1.1.1.76). Catalysed by meso-butanediol dehydrogenase / (S,S)-butanediol dehydrogenase / diacetyl reductase: APS55_02470.
Butanal => Butanoyl-CoA. Butanal + CoA + NAD+ <=> Butanoyl-CoA + NADH + H+ (R01172, EC 1.2.1.10). Catalysed by acetaldehyde dehydrogenase / alcohol dehydrogenase: APS55_03090.
meso-2,3-Butanediol <=> (R)-Acetoin. meso-2,3-Butanediol + NAD+ <=> (R)-Acetoin + NADH + H+ (R10505, EC 1.1.1.-). Catalysed by meso-butanediol dehydrogenase / (S,S)-butanediol dehydrogenase / diacetyl reductase: APS55_02470.

[Compounds on the reference map, across all species]
Pyruvate; Acetyl-CoA; L-Glutamate; 2-Oxoglutarate; Succinate; Succinyl-CoA; Fumarate; Methanol; Butanoyl-CoA; Acetoacetate; Acetone; Succinate semialdehyde; Butanoic acid; Acetoacetyl-CoA; 4-Aminobutanoate; (S)-3-Hydroxy-3-methylglutaryl-CoA; (R)-Malate; Diacetyl; (R)-Acetoin; Crotonoyl-CoA; 4-Hydroxybutanoic acid; (R)-3-Hydroxybutanoate; (S)-3-Hydroxybutanoyl-CoA; Maleic acid; Butanal; (S)-Acetoin; Propan-2-ol; Vinylacetyl-CoA; Glutaconyl-1-CoA; Butanoylphosphate; 2-Hydroxyglutarate; (R,R)-Butane-2,3-diol; (S,S)-Butane-2,3-diol; 2-Hydroxyglutaryl-CoA; (R)-3-Hydroxybutanoyl-CoA; (R)-3-((R)-3-Hydroxybutanoyloxy)butanoate; (S)-2-Acetolactate; 1-Butanol; Poly-beta-hydroxybutyrate; 3-Butynoate; 3-Butyn-1-al; 3-Butyn-1-ol; 4-Hydroxybutyryl-CoA; Methyl acetate; meso-2,3-Butanediol; Propane; Butane

[Related pathways]
Glycolysis / Gluconeogenesis; Alanine, aspartate and glutamate metabolism; Arginine and proline metabolism; Pyruvate metabolism
